A KEGG organism pathway
Organism: Monodelphis domestica (gray short-tailed opossum) (Eukaryotes > Animals > Mammals > Didelphimorphia)
Derived from the reference map by orthology, which does not show that the pathway is active here.

## Interactions and regulation (reference wiring, genes placed by orthology)
Key: -> activation, -| inhibition, => induced expression, =| repressed expression, --- binding, -+- dissociation, ..> indirect effect, -/- lost interaction, ... state change.
PTEN -/- Phosphatidylinositol-3,4,5-trisphosphate
EGF -> EGFR
EGFR -> PIK3CA group (PIK3CA, PIK3CB, PIK3CD, PIK3R5, PIK3R1, PIK3R2, PIK3R3); GRB2
GRB2 -> SOS2/SOS1
SOS2/SOS1 -> HRAS group (HRAS, KRAS, NRAS, 100022523 [NRAS])
HRAS group -> BRAF/RAF1/ARAF
BRAF/RAF1/ARAF -> MAP2K1/MAP2K2 (phosphorylation)
MAP2K1/MAP2K2 -> MAPK3/MAPK1 (phosphorylation)
MAPK3/MAPK1 -> ELK1 (phosphorylation)
PIK3CA group is linked to PDPK1 and ILK via Phosphatidylinositol-3,4,5-trisphosphate
ILK -> AKT2/AKT1/AKT3 (phosphorylation)
AKT2/AKT1/AKT3 -| CASP9; BAD; FOXO3 (phosphorylation)
PDPK1 -> AKT2/AKT1/AKT3 (phosphorylation)
KRAS -> BRAF/RAF1/ARAF
the complex of AXIN1/AXIN2 + GSK3B + APC/APC2 -/- CTNNB1
CTNNB1 -> TCF7 group (TCF7, TCF7L1, TCF7L2, LEF1)
TCF7 group => MYC; CCND1
TP53 -/- CDKN1A; GADD45G/GADD45B/GADD45A; BAX; BAK1; DDB2/100021792 [DDB2]; POLK

## Genes
PIK3CA (100010412): phosphatidylinositol-4,5-bisphosphate 3-kinase catalytic subunit alpha [K00922; EC 2.7.1.153]
PIK3CB (100017332): phosphatidylinositol-4,5-bisphosphate 3-kinase catalytic subunit beta [K00922; EC 2.7.1.153]
PIK3CD (100024769): phosphatidylinositol-4,5-bisphosphate 3-kinase catalytic subunit delta [K00922; EC 2.7.1.153]
PTEN (100013036): phosphatase and tensin homolog [K01110; EC 3.1.3.16, 3.1.3.48, 3.1.3.67]
APC (100013592): APC, WNT signaling pathway regulator [K02085]
APC2 (100020785): APC2, WNT signaling pathway regulator [K02085]
CTNNB1 (100022896): catenin beta 1 [K02105]
AXIN1 (100016298): axin 1 [K02157]
BAD (100031246): BCL2 associated agonist of cell death [K02158]
BAX (100030412): BCL2 associated X, apoptosis regulator [K02159]
TCF7 (100017589): transcription factor 7 (T-cell specific, HMG-box) [K02620]
PIK3R5 (100012464): phosphoinositide-3-kinase regulatory subunit 5 [K02649]
PIK3R1 (100019317): phosphoinositide-3-kinase regulatory subunit 1 [K02649]
PIK3R2 (100032726): phosphoinositide-3-kinase regulatory subunit 2 [K02649]
PIK3R3 (100616957): phosphoinositide-3-kinase regulatory subunit 3 [K02649]
HRAS (100032921): HRas proto-oncogene, GTPase [K02833]
GSK3B (100012447): glycogen synthase kinase 3 beta [K03083; EC 2.7.11.26]
SOS2 (100029256): SOS Ras/Rho guanine nucleotide exchange factor 2 [K03099]
SOS1 (100618058): SOS Ras/Rac guanine nucleotide exchange factor 1 [K03099]
POLK (100014509): DNA polymerase kappa [K03511; EC 2.7.7.7]
EGF (100619143): epidermal growth factor [K04357]
EGFR (100029625): epidermal growth factor receptor [K04361; EC 2.7.10.1]
GRB2 (100022894): growth factor receptor bound protein 2 [K04364]
BRAF (100024057): B-Raf proto-oncogene, serine/threonine kinase [K04365; EC 2.7.11.1]
RAF1 (100015410): Raf-1 proto-oncogene, serine/threonine kinase [K04366; EC 2.7.11.1]
MAP2K1 (100018410): mitogen-activated protein kinase kinase 1 [K04368; EC 2.7.12.2]
MAP2K2 (100018044): mitogen-activated protein kinase kinase 2 [K04369; EC 2.7.12.2]
MAPK3 (100012916): mitogen-activated protein kinase 3 [K04371; EC 2.7.11.24]
MAPK1 (100028096): mitogen-activated protein kinase 1 [K04371; EC 2.7.11.24]
ELK1 (100617037): ELK1, ETS transcription factor [K04375]
MYC (100032344): v-myc avian myelocytomatosis viral oncogene homolog [K04377]
AXIN2 (100024610): axin 2 [K04385]
CASP9 (100027338): caspase 9 [K04399; EC 3.4.22.62]
GADD45G (100010225): growth arrest and DNA damage inducible gamma [K04402]
GADD45B (100014651): growth arrest and DNA damage inducible beta [K04402]
GADD45A (100016952): growth arrest and DNA damage inducible alpha [K04402]
TP53 (497248): tumor protein p53 [K04451]
AKT2 (100014564): AKT serine/threonine kinase 2 [K04456; EC 2.7.11.1]
AKT1 (100019947): AKT serine/threonine kinase 1 [K04456; EC 2.7.11.1]
AKT3 (100027373): AKT serine/threonine kinase 3 [K04456; EC 2.7.11.1]
TCF7L1 (100030368): transcription factor 7 like 1 [K04490]
TCF7L2 (100021451): transcription factor 7 like 2 [K04491]
LEF1 (100011783): lymphoid enhancer binding factor 1 [K04492]
CCND1 (100013257): cyclin D1 [K04503]
ERBB2 (100017172): erb-b2 receptor tyrosine kinase 2 [K05083; EC 2.7.10.1]
CDH1 (100027800): cadherin 1 [K05689]
CTNNA3 (100010936): catenin alpha 3 [K05691]
CTNNA2 (100019630): catenin alpha 2 [K05691]
CTNNA1 (100020276): catenin alpha 1 [K05691]
ILK (100023322): integrin linked kinase [K06272; EC 2.7.11.1]
PDPK1 (100018830): 3-phosphoinositide-dependent protein kinase 1 [K06276; EC 2.7.11.1]
CDKN1A (100029103): cyclin dependent kinase inhibitor 1A [K06625]
KRAS (554186): KRAS proto-oncogene, GTPase [K07827]
100022523: GTPase NRas-like [K07828]
NRAS (554197): neuroblastoma RAS viral oncogene homolog [K07828]
MLH1 (100011682): mutL homolog 1 [K08734]
ARAF (100017615): A-Raf proto-oncogene, serine/threonine kinase [K08845; EC 2.7.11.1]
FOXO3 (100021705): forkhead box O3 [K09408]
DDB2 (100016157): damage specific DNA binding protein 2 [K10140]
100021792: DNA damage-binding protein 2-like [K10140]
BAK1 (100027503): BCL2 antagonist/killer 1 [K14021]

Name of this pathway: Endometrial cancer - Monodelphis domestica (gray short-tailed opossum)
KEGG pathway mdo05213
Class: Human Diseases > Cancer: specific types
